L-phenylalanine degradation in Zobellia amurskyensis

Class: Amino-acid degradation. Proteins placed by automatic annotation (unreviewed entries).

Other members. Genes: fahA (D9O36_05450, A0A7X2ZRW7)
